Circadian rhythm - plant - Hordeum vulgare subsp. vulgare (domesticated barley)
KEGG pathway hvg04712
Organism: Hordeum vulgare subsp. vulgare (domesticated barley) (Eukaryotes > Plants > Monocots > Grass family)
Projected from a reference pathway through KEGG orthologs, so not all of it need apply to this organism.
Class: Organismal Systems > Environmental adaptation

The circadian system is an endogenous rhythm with the period of about 24 hours to provide temporal organization of biological activity. In Arabidopsis the circadian oscillator at the core of this system is composed of the interlocked feedback loop formed by the major transcriptional factors CCA1 (circadian clock associated), LHY (late elongated hypocotyl) and TOC1 (timing of cab), a pseudo response regulator (PRR). The morning-expressed CCA1/LHY Myb transcription factors suppress TOC1 expression by binding to its promoter. Moreover, CCA1/LHY activates the expression of PRR7/9 in the morning and then PRR7/9 repress the transcription of CCA1/LHY during the rest of the day. By contrast, the evening-expressed TOC1 activates the expression of CCA1/LHY.

Interactions and regulation (reference wiring, genes placed by orthology)
  The complex of 123448812 [PHYB] + 123424219 [PIF3] induces expression of 123407924 [LHY].
  123407924 [LHY] represses expression of 123401310 [TOC1] and 123402164 [TCP21]/123403220 [TCP21]/123430559 [TCP21].
  123401310 [TOC1] inhibits 123402164 [TCP21]/123403220 [TCP21]/123430559 [TCP21].
  123401310 [TOC1] represses expression of 123442959 [GI].
  123424219 [PIF3] binds 123448812 [PHYB].
  123452745 [ELF3] inhibits 123448812 [PHYB].
  123448812 [PHYB] changes state to 123448812 [PHYB].
  123424581 [PRR7]/123448955 [PRR7] represses expression of 123407924 [LHY].
  123447547 [PHYA] changes state to 123447547 [PHYA].
  123424219 [PIF3] binds 123447547 [PHYA].
  123401420 [CRY1]/123426879 [CRY1]/123406235 [CRY2] inhibits 123452745 [ELF3] and 123451067 [SPA1_2]/123444323 [SPA3_4].
  123451067 [SPA1_2]/123444323 [SPA3_4] inhibits 123402759 [HY5]/123413561 [HY5]/123443046 [HY5] by ubiquitination.
  123452745 [ELF3] inhibits 123442959 [GI] by ubiquitination.
  123442959 [GI] activates the complex of 123448527 [FKF1] + 123442959 [GI] and 123442959 [GI].
  123442959 [GI] inhibits 123401310 [TOC1] by ubiquitination.

Genes
  123420058: chalcone synthase 2 [K00660; EC 2.3.1.74]
  123442618: chalcone synthase 2-like [K00660; EC 2.3.1.74]
  123442699: chalcone synthase 2-like [K00660; EC 2.3.1.74]
  123426079: casein kinase II subunit beta [K03115]
  123427395: casein kinase II subunit beta [K03115]
  123439104: casein kinase II subunit beta [K03115]
  123450082: casein kinase II subunit beta [K03115]
  123448527: flavin-binding kelch repeat F-box protein 1 [K12116]
  123401420: cryptochrome 1 [K12118]
  123426879: cryptochrome 1 [K12118]
  123406235: cryptochrome 2 [K12119]
  123447547: phytochrome A [K12120]
  123448812: phytochrome B [K12121]
  123442959: GIGANTEA [K12124]
  123452745: protein EARLY FLOWERING 3 [K12125]
  123424219: transcription factor APG-like isoform X1 [K12126]
  123401310: pseudo-response regulator 1 [K12127]
  123424581: pseudo-response regulator 7 [K12129]
  123448955: pseudo-response regulator 7 [K12129]
  123407924: protein LHY isoform X1 [K12133]
  123402164: transcription factor TCP7-like [K16221]
  123403220: transcription factor TCP21-like [K16221]
  123430559: transcription factor TCP7-like [K16221]
  123451067: protein suppressor of PHYA-105 1 and protein SPA1-related 2 [K16240]
  123402759: transcription factor HY5-like [K16241]
  123413561: transcription factor HY5 [K16241]
  123443046: transcription factor HY5-like [K16241]
  123444323: protein SPA1-related 3/4 [K26557]
